Organism: Sodalis glossinidius morsitans, genome GCF_000010085.1 (Gammaproteobacteria); 10 of 11 orthologous groups of one pathway present.

- IlvA, Threonine deaminase (COG1171; EC 4.3.1.19): SGP1_RS21720 (WP_011412199.1, 514 aa)
- IlvB, Acetolactate synthase large subunit (COG0028; EC 2.2.1.6): SGP1_RS21740 (WP_011412203.1, 548 aa)
- IlvC, Ketol-acid reductoisomerase (COG0059; EC 1.1.1.86): SGP1_RS21710 (WP_011412197.1, 492 aa)
- IlvD, Dihydroxyacid dehydratase (COG0129; EC 4.2.1.9): SGP1_RS05195 (WP_279379442.1, 402 aa), SGP1_RS21725 (WP_011412200.1, 616 aa), SGP1_RS34955 (WP_279379461.1, 138 aa)
- LeuA, Isopropylmalate synthase (COG0119; EC 2.3.3.13): SGP1_RS03950 (WP_011410410.1, 525 aa)
- LeuC, 3-isopropylmalate dehydratase large subunit (COG0065; EC 4.2.1.33): SGP1_RS03940 (WP_011410298.1, 466 aa)
- LeuD, 3-isopropylmalate dehydratase small subunit (COG0066; EC 4.2.1.33): SGP1_RS03935 (WP_011410297.1, 200 aa)
- IlvE, Branched-chain amino acid aminotransferase (COG0115; EC 2.6.1.42): SGP1_RS09170 (WP_011410923.1, 265 aa), SGP1_RS21730 (WP_011412201.1, 309 aa)
- AspB, Alanine aminotransferase (COG0436; EC 2.6.1.2): SGP1_RS14560 (WP_050747938.1, 421 aa), SGP1_RS32145 (WP_198408749.1, 239 aa), SGP1_RS33400 (WP_243465992.1, 141 aa), SGP1_RS33410 (WP_050747585.1, 115 aa)
- TyrB, Aromatic amino acid transferase (COG1448; EC 2.6.1.57): SGP1_RS08610 (WP_011410867.1, 396 aa), SGP1_RS19675 (WP_011411943.1, 398 aa)
Not found in this genome: IlvH (COG0440)

Pathway or system: Isoleucine, leucine, valine biosynthesis.
